Organism: Parahoeflea olei. Proteins placed by automatic annotation (unreviewed entries).

Sub-pathway: phenylpyruvate from prephenate
Step 1 of 1: prephenate dehydratase (EC 4.2.1.51). Genes: AWJ14_01615 (A0A1C1YXD1)
  prephenate + H(+) = 3-phenylpyruvate + CO2 + H2O [RHEA:21648]

Pathway: L-phenylalanine biosynthesis (amino-acid biosynthesis) in Parahoeflea olei.
